One subsystem of Gut microbiome atlas model msp_1146, a genome-scale metabolic model of unclassified Clostridiales 1 (metagenomic species pangenome msp_1146): 12 reactions.
The model file names no subsystems; reactions are grouped by the subsystem or pathway that their identifiers have in BiGG, VMH, KEGG or MetaCyc, so a group may be only a fragment of its pathway.

- ATP + Glycerone => ADP + Glycerone-phosphate in the cytosol. ATP:glycerone phosphotransferase (EC 2.7.1.29), no gene assigned.
- NADH + H+ + Glycerone => NAD + Glycerol in the cytosol. Glycerol:NAD+ oxidoreductase (EC 1.1.1.6), no gene assigned.
- NADH + H+ + D-Glyceraldehyde => NAD + Glycerol in the cytosol. Glycerol:NAD+ oxidoreductase (EC 1.1.1.1, 1.1.1.2, 1.1.1.21, 1.1.1.72), no gene assigned.
- NADPH + H+ + D-Glyceraldehyde => NADP + Glycerol in the cytosol. Glycerol:NADP+ oxidoreductase (EC 1.1.1.1, 1.1.1.2, 1.1.1.21, 1.1.1.72), no gene assigned.
- Glycerol-3-phosphate + Acyl-CoA => CoA + 1-Acyl-sn-glycerol 3-phosphate in the cytosol. acyl-CoA:sn-glycerol-3-phosphate 1-O-acyltransferase (EC 2.3.1.15), no gene assigned.
- 1-Acyl-sn-glycerol 3-phosphate + Acyl-CoA => CoA + 1,2-diacyl-sn-glycerol 3-phosphate in the cytosol. 1-acylglycerol-3-phosphate O-acyltransferase (EC 2.3.1.51), no gene assigned.
- ATP + 1,2-Diacyl-sn-glycerol => ADP + 1,2-diacyl-sn-glycerol 3-phosphate in the cytosol. ATP:1,2-diacylglycerol 3-phosphotransferase (EC 2.7.1.107), no gene assigned.
- H2O + 1,2-Diacyl-sn-glycerol => Carboxylic acid + H+ + Glyceride in the cytosol. 1,2-Diacyl-sn-glycerol acylhydrolase (EC 3.1.1.3, 3.1.1.79), no gene assigned.
- H2O + Glyceride => Carboxylic acid + H+ + Glycerol in the cytosol. Glycerol-ester acylhydrolase (EC 3.1.1.23, 3.1.1.79), no gene assigned.
- UDP-glucose + 1,2-Diacyl-sn-glycerol <=> UDP + Glcbeta1->3acyl2Gro in the cytosol. UDPglucose:1,2-diacylglycerol 3-D-glucosyltransferase (EC 2.4.1.157), no gene assigned.
- UDP-glucose + Glcbeta1->3acyl2Gro <=> UDP + Diglucosyl-diacylglycerol in the cytosol. Diglucosyl diacylglycerol synthase (EC 2.4.1.-), no gene assigned.
- H2O + DGDG => Galactose + MGDG in the cytosol. Digalactosyl-diacylglycerol galactohydrolase (EC 3.2.1.22), no gene assigned.

Subsystem: Glycerolipid metabolism